AGORA2 Bifidobacterium longum BG7: Unassigned
Organism: Bifidobacterium longum BG7
3 reactions and 2 genes.

reaction | equation | compartment | EC | gene rule | PMID
r0339: ATP:(R)-Glycerate 3-Phosphotransferase Ec:2.7.1.31 | ATP + D-glycerate → 3-Phospho-D-glycerate + ADP + H+ | cytosol | 2.7.1.31 | Bifidobacterium_longum_BG7__.RAST.CDS.900 | -
r0422: Isocitrate:NADP+ Oxidoreductase (Decarboxylating) Ec:1.1.1.42 | Isocitrate + NADP+ ⇌ oxalatosuccinate(3-) + H+ + NADPH | cytosol | 1.1.1.42 | Bifidobacterium_longum_BG7__.RAST.CDS.1087 | -
r0082: Oxalosuccinate:NADP+ Oxidoreductase (Decarboxylating) Ec:1.1.1.42 | oxalatosuccinate(3-) + H+ → 2-Oxoglutarate + CO2 | cytosol | 1.1.1.42 | Bifidobacterium_longum_BG7__.RAST.CDS.1087 | -

Genes: Bifidobacterium_longum_BG7__.RAST.CDS.1087, Bifidobacterium_longum_BG7__.RAST.CDS.900